Organism: Achlya hypogyna. Proteins placed by automatic annotation (unreviewed entries).

Sub-pathway: D-glyceraldehyde 3-phosphate and acetaldehyde from 2-deoxy-alpha-D-ribose 1-phosphate
Step 2 of 2: deoxyribose-phosphate aldolase (EC 4.1.2.4). Genes: ACHHYP_07368 (A0A1V9ZM97)
  2-deoxy-D-ribose 5-phosphate = D-glyceraldehyde 3-phosphate + acetaldehyde [RHEA:12821]

Pathway: 2-deoxy-D-ribose 1-phosphate degradation (carbohydrate degradation) in Achlya hypogyna.
